3',5'-cyclic AMP degradation in Grantiella picta

Class: Purine metabolism. Proteins placed by automatic annotation (unreviewed entries).

Sub-pathway: AMP from 3',5'-cyclic AMP
Step 1 of 1: 3',5'-cyclic-AMP phosphodiesterase (EC 3.1.4.53). Genes: Pde8b (GRAPIC_R07724, A0A7K6DW45), Pde4b_1 (GRAPIC_R09611, A0A7K6E2Z5), Pde4d_0 (GRAPIC_R01089, A0A7K6E5M5)
  3',5'-cyclic AMP + H2O = AMP + H(+) [RHEA:25277]
